A KEGG organism pathway
Organism: Zygotorulaspora mrakii (Eukaryotes > Fungi > Ascomycetes > Saccharomycetes)
Projected from a reference pathway through KEGG orthologs, so not all of it need apply to this organism.
Only part of this genome's gene assignments is listed here.

Interactions and regulation (reference wiring, genes placed by orthology)
- HG535_0D03600 [PAK1] activates HG535_0F04660 [CDC42].
- HG535_0G02350 [WASL] indirectly activates HG535_0F03850 [ARPC5] group (HG535_0F03850 [ARPC5], HG535_0H00360 [ARPC4], HG535_0F01660 [ARPC3], HG535_0B03030 [ARPC1A_B], HG535_0G05360 [ACTR3], HG535_0C02760 [ACTR2], HG535_0A07560 [ARPC2]).
- HG535_0B05370 [PRKCA] indirectly activates HG535_0G04040 [P38] and HG535_0A08670 [ERK]/HG535_0E03220 [ERK].

Genes
- HG535_0B05370: uncharacterized protein [K02677; EC 2.7.11.13]
- HG535_0A08670: uncharacterized protein [K04371; EC 2.7.11.24]
- HG535_0E03220: uncharacterized protein [K04371; EC 2.7.11.24]
- HG535_0F04660: uncharacterized protein [K04393]
- HG535_0D03600: uncharacterized protein [K04409; EC 2.7.11.1]
- HG535_0G04040: uncharacterized protein [K04441; EC 2.7.11.24]
- HG535_0C05980: uncharacterized protein [K04513]
- HG535_0F03850: uncharacterized protein [K05754]
- HG535_0H00360: uncharacterized protein [K05755]
- HG535_0F01660: uncharacterized protein [K05756]
- HG535_0B03030: uncharacterized protein [K05757]
- HG535_0A07560: uncharacterized protein [K05758]
- HG535_0D05570: uncharacterized protein [K06276; EC 2.7.11.1]
- HG535_0H03340: uncharacterized protein [K06276; EC 2.7.11.1]
- HG535_0C05790: uncharacterized protein [K07374]
- HG535_0D05900: uncharacterized protein [K07375]
- HG535_0B05640: uncharacterized protein [K07836]
- HG535_0A03060: uncharacterized protein [K07941]
- HG535_0C02760: uncharacterized protein [K17260]
- HG535_0G05360: uncharacterized protein [K18584]
- HG535_0G02350: uncharacterized protein [K23612]

Name of this pathway: IgSF CAM signaling - Zygotorulaspora mrakii
KEGG pathway zmk04517
